# Hcn3
Organism: Rattus norvegicus (translated from human by orthology)
Identifier: Q9JKA8
Protein name: Potassium/sodium hyperpolarization-activated cyclic nucleotide-gated channel 3

Regulation collected from pathway and interaction resources:
E2f4 regulates transcription of Hcn3 [ENCODE-proximal, HTRIdb; PMID 17531812]